# Pantothenate and CoA biosynthesis - Acetobacter vaccinii
KEGG pathway acek00770
Organism: Acetobacter vaccinii (Prokaryotes > Bacteria > Alphaproteobacteria > Acetobacter)
Projected from a reference pathway through KEGG orthologs, so not all of it need apply to this organism.
Only part of this genome's gene assignments is listed here.
Class: Metabolism > Metabolism of cofactors and vitamins

Coenzyme A biosynthesis, pantothenate => CoA (module M00120, complete in this genome):
1. Pantothenate => D-4'-Phosphopantothenate. Reaction R03018.
2. D-4'-Phosphopantothenate => (R)-4'-Phosphopantothenoyl-L-cysteine. CTP + D-4'-Phosphopantothenate + L-Cysteine <=> CMP + Diphosphate + (R)-4'-Phosphopantothenoyl-L-cysteine (R04231, EC 6.3.2.5). Catalysed by phosphopantothenoylcysteine decarboxylase / phosphopantothenate---cysteine ligase: coaBC (FLP30_11690).
3. (R)-4'-Phosphopantothenoyl-L-cysteine => Pantetheine 4'-phosphate. (R)-4'-Phosphopantothenoyl-L-cysteine <=> Pantetheine 4'-phosphate + CO2 (R03269, EC 4.1.1.36). Catalysed by phosphopantothenoylcysteine decarboxylase / phosphopantothenate---cysteine ligase: coaBC.
4. Pantetheine 4'-phosphate <=> Dephospho-CoA. ATP + Pantetheine 4'-phosphate <=> Diphosphate + Dephospho-CoA (R03035, EC 2.7.7.3). Catalysed by pantetheine-phosphate adenylyltransferase: coaD (FLP30_04360).
5. Dephospho-CoA => CoA. Reaction R00130.

Further reactions:
- 3-Methyl-2-oxobutanoic acid => 2-Dehydropantoate. 5,10-Methylenetetrahydrofolate + 3-Methyl-2-oxobutanoic acid + H2O <=> Tetrahydrofolate + 2-Dehydropantoate (R01226, EC 2.1.2.11). Catalysed by 3-methyl-2-oxobutanoate hydroxymethyltransferase: panB (FLP30_01085).
- (R)-Pantoate + beta-Alanine => Pantothenate. ATP + (R)-Pantoate + beta-Alanine <=> AMP + Diphosphate + Pantothenate (R02473, EC 6.3.2.1). Catalysed by pantoate--beta-alanine ligase: FLP30_08145.
- Pantetheine 4'-phosphate <=> Dephospho-CoA. Dephospho-CoA + H2O <=> Pantetheine 4'-phosphate + AMP (R03036, EC 3.6.1.9). Catalysed by nucleoside triphosphate diphosphatase: mazG (FLP30_02280).
- Pyruvate => (S)-2-Acetolactate. (S)-2-Acetolactate + CO2 <=> 2 Pyruvate (R00226, EC 2.2.1.6). Catalysed by acetolactate synthase I/II/III large subunit: ilvB (FLP30_08260); acetolactate synthase I/III small subunit: ilvN (FLP30_08265).
- (S)-2-Acetolactate => (R)-2,3-Dihydroxy-3-methylbutanoate. (R)-2,3-Dihydroxy-3-methylbutanoate + NADP+ <=> (S)-2-Acetolactate + NADPH + H+ (R04439, EC 1.1.1.86). Catalysed by ketol-acid reductoisomerase: ilvC (FLP30_08270).
- (R)-2,3-Dihydroxy-3-methylbutanoate => 3-Methyl-2-oxobutanoic acid. (R)-2,3-Dihydroxy-3-methylbutanoate <=> 3-Methyl-2-oxobutanoic acid + H2O (R04441, EC 4.2.1.9). Catalysed by dihydroxy-acid dehydratase: ilvD (FLP30_05615).

Modules complete in this genome:
- Valine/isoleucine biosynthesis, pyruvate => valine / 2-oxobutanoate => isoleucine (M00019)
- Coenzyme A biosynthesis, pantothenate => CoA (M00120)
